Organism: Moesziomyces antarcticus. Proteins placed by automatic annotation (unreviewed entries).

Sub-pathway: L-glutamate from L-proline
Step 2 of 2: L-glutamate gamma-semialdehyde dehydrogenase (EC 1.2.1.88). Genes: PAN0_004d2179 (A0A081CBC4)
  L-glutamate 5-semialdehyde + NAD(+) + H2O = L-glutamate + NADH + 2 H(+) [RHEA:30235]

Not placed at a step:
Other members. Genes: PSANT_02505 (A0A5C3FN58)

Pathway: L-proline degradation into L-glutamate (amino-acid degradation) in Moesziomyces antarcticus.
